Organism: Rattus norvegicus (translated from human by orthology)

Regulation collected from pathway and interaction resources:
1. Signalling regulators without a cited paper, each activates [this gene product]: Nfia, Nfic, Nfix, Ssb, Ssbl1 [Wang]
2. Binding partners, no direction known: A6I4J0 [HINT, InnateDB; PMID 33558764, 33558766, 33674783, 33961781, 34675218, 35271311, 37165065, 19631370]; A6I8T2 [HINT, Wang; PMID 26496610, 33961781, 35271311]; A6JS83 [HINT, Wang; PMID 33961781, 35271311]; A6K758 [HINT, Wang; PMID 33961781, 35271311]; F8WFG9 [HINT, HPRD; PMID 33335104, 33558764, 33558766, 33674783, 33961781, 34675218, 35271311, 37165065, 12391170]; Polr2e [HINT, Wang; PMID 33558764, 33961781, 35271311]; Polr2f [HINT, Wang; PMID 26496610, 33335104, 33558764, 33558766, 33674783, 33961781, 34675218, 35271311, 37165065]; Polr2l-ps1 [HINT, Wang; PMID 33961781, 35271311]; Polr2sl1 [HINT, Wang; PMID 33961781, 35271311]; Polr3a [HINT, Wang; PMID 33335104, 33558764, 33558766, 33674783, 33961781, 34675218, 35271311, 37165065]; Polr3b [HINT, Wang; PMID 33335104, 33558764, 33558766, 33674783, 33961781, 34675218, 35271311, 37165065]; Polr3d [HINT, Wang; PMID 33961781, 35271311]

Target: Polr3h
Identifier: F7FCX9